IMP biosynthesis via salvage pathway in Sinocyclocheilus rhinocerous

Class: Purine metabolism. Proteins placed by automatic annotation (unreviewed entries).

Sub-pathway: IMP from AMP
Step 1 of 1: AMP deaminase (EC 3.5.4.6). Genes: LOC107738364 (A0A673FM80), LOC107711379 (A0A673HPG8), ampd3b (A0A673II54), ENSSRHG00000024559.1 (A0A673JAU4), LOC107740331 (A0A673K0Q5), ampd1 (A0A673L382), ampd2 (A0A673N2K9)
  AMP + H2O + H(+) = IMP + NH4(+) [RHEA:14777]

Sub-pathway: IMP from hypoxanthine
Step 1 of 1: hypoxanthine phosphoribosyltransferase (EC 2.4.2.8). Genes: prtfdc1b (A0A673L4M0)
  IMP + diphosphate = hypoxanthine + 5-phospho-alpha-D-ribose 1-diphosphate [RHEA:17973]
Step 1 of 1: hypoxanthine phosphoribosyltransferase (EC 2.4.2.8). Genes: hprt1l (A0A673H080), LOC107751968 (A0A673K1J1), LOC107732710 (A0A673MDM9)
  IMP + diphosphate = hypoxanthine + 5-phospho-alpha-D-ribose 1-diphosphate [RHEA:17973]
  GMP + diphosphate = guanine + 5-phospho-alpha-D-ribose 1-diphosphate [RHEA:25424]
Step 1 of 1: hypoxanthine phosphoribosyltransferase (EC 2.4.2.8). Genes: hprt1l (A0A673H2G0), LOC107751968 (A0A673JVN4)
  GMP + diphosphate = guanine + 5-phospho-alpha-D-ribose 1-diphosphate [RHEA:25424]
  IMP + diphosphate = hypoxanthine + 5-phospho-alpha-D-ribose 1-diphosphate [RHEA:17973]

Not placed at a step:
Other members. Genes: LOC107711379 (A0A673HSP4), ENSSRHG00000016693.1 (A0A673HWV5), ENSSRHG00000024559.1 (A0A673J7N7), ENSSRHG00000044014.1 (A0A673MLD5), ampd2 (A0A673MW26)
